Pyrimidine biosynthesis in Claveliimonas bilis c-25

Genome GCF_020892095.1 (Clostridia); 8 of 10 orthologous groups present.

- PyrB, Asparta (COG0540; Hte carbamoyltransferase, catalytic subunit): EUBC25_RS00525 (WP_230106315.1, 305 aa)
- AllB, Dihydroorotase (COG0044; EC 3.5.2.3): EUBC25_RS09520 (WP_230105257.1, 430 aa)
  (S)-dihydroorotate + H2O = N-carbamoyl-L-aspartate + H(+)
- PyrD, Dihydroorotate dehydrogenase (COG0167; EC 1.3.5.2): EUBC25_RS09535 (WP_230105260.1, 301 aa)
  (S)-dihydroorotate + a quinone = orotate + a quinol
- PyrE, Orotate phosphoribosyltransferase (COG0461; EC 2.4.2.10): EUBC25_RS00340 (WP_230106279.1, 213 aa), EUBC25_RS09580 (WP_230105267.1, 226 aa)
  orotidine 5'-phosphate + diphosphate = orotate + 5-phospho-alpha-D-ribose 1-diphosphate
- PyrF, Orotidine-5'-phosphate decarboxylase (COG0284; EC 4.1.1.23): EUBC25_RS09525 (WP_230105258.1, 308 aa)
  orotidine 5'-phosphate + H(+) = UMP + CO2
- Adk, Adenylate kinase (COG0563; EC 2.7.4.3): EUBC25_RS04405 (WP_230106987.1, 214 aa)
  AMP + ATP = 2 ADP
- PyrH, Uridylate kinase (COG0528; EC 2.7.4.22): EUBC25_RS13100 (WP_230105927.1, 231 aa)
  UMP + ATP = UDP + ADP
- PyrG, CTP synthase (UTP-ammonia lyase) (COG0504; EC 6.3.4.2): EUBC25_RS11315 (WP_230105586.1, 541 aa)
  UTP + L-glutamine + ATP + H2O = CTP + L-glutamate + ADP + phosphate + 2 H(+)
Not found in this genome: PyrC (COG0418), Ndk (COG0105)
